One subsystem of EMBL GEMs Helicobacter saguini MIT 97 6194, a genome-scale metabolic model of Helicobacter saguini MIT 97 6194: 9 reactions and 5 genes.
The model file names no subsystems; reactions are grouped by the subsystem or pathway that their identifiers have in BiGG, VMH, KEGG or MetaCyc, so a group may be only a fragment of its pathway.

1. Acyl Carrier Protein Synthase, EC 3.6.1.-
   CoA + H2O -> 2 H+ + Pantetheine 4'-phosphate + Adenosine 3',5'-bisphosphate  (cytosol)
   Genes: WP_052062609.1

2. Futalosine synthase
   Chorismate + H+ + IMP + Phosphoenolpyruvate -> CO2 + 2 Phosphate + Pyruvate + Futalosine  (cytosol)

3. Futalosine hydrolase, EC 3.2.2.26
   H2O + Futalosine -> Hypoxanthine + De-hypoxanthine futalosine  (cytosol)

4. Dehypoxanthinylfutalosine cyclase
   2 S-Adenosyl-L-methionine + 2 Flavodoxin reduced + De-hypoxanthine futalosine -> 2 5'-Deoxyadenosine + 2 Flavodoxin semi oxidized + 2 L-Methionine + Cyclic de-hypoxanthine futalosine  (cytosol)
   Genes: WP_034574400.1 or WP_052062703.1

5. 1,4-dihydroxy-6-naphthoate synthase
   Cyclic de-hypoxanthine futalosine -> 1,4-Dihydroxy-2-naphthoate + D-Glyceraldehyde  (cytosol)
   Genes: WP_081948298.1

6. Hydroxymethylpyrimidine kinase (CTP)
   4-Amino-5-hydroxymethyl-2-methylpyrimidine + CTP -> 4-Amino-2-methyl-5-phosphomethylpyrimidine + CDP + H+  (cytosol)
   Genes: WP_034573288.1

7. Hydroxymethylpyrimidine kinase (UTP)
   4-Amino-5-hydroxymethyl-2-methylpyrimidine + UTP -> 4-Amino-2-methyl-5-phosphomethylpyrimidine + H+ + UDP  (cytosol)
   Genes: WP_034573288.1

8. Hydroxymethylpyrimidine kinase (GTP)
   4-Amino-5-hydroxymethyl-2-methylpyrimidine + GTP -> 4-Amino-2-methyl-5-phosphomethylpyrimidine + GDP + H+  (cytosol)
   Genes: WP_034573288.1

9. 5,10-methylenetetrahydrofolate reductase (FADH2), EC 1.7.99.5
   FADH2 + H+ + 5,10-Methylenetetrahydrofolate -> 5-Methyltetrahydrofolate + FAD  (cytosol)

Subsystem: Vitamins and Cofactor Biosynthesis